Organism: Acinetobacter baumannii. Proteins placed by automatic annotation (unreviewed entries).

Sub-pathway: L-homocysteine from S-adenosyl-L-homocysteine
Step 1 of 1: adenosylhomocysteinase (EC 3.13.2.1). Genes: ahcY (ABUW_1224, A0A077GNR7)
  S-adenosyl-L-homocysteine + H2O = L-homocysteine + adenosine [RHEA:21708]

Pathway: L-homocysteine biosynthesis (amino-acid biosynthesis) in Acinetobacter baumannii.
